(R)-pantothenate biosynthesis in Flavisolibacter ginsenosidimutans

Class: Cofactor biosynthesis. Proteins placed by automatic annotation (unreviewed entries).

Sub-pathway: (R)-pantoate from 3-methyl-2-oxobutanoate
Step 1 of 2: 3-methyl-2-oxobutanoate hydroxymethyltransferase (EC 2.1.2.11). Genes: panB (FSB75_03105, A0A5B8UFQ9)
  (6R)-5,10-methylene-5,6,7,8-tetrahydrofolate + 3-methyl-2-oxobutanoate + H2O = 2-dehydropantoate + (6S)-5,6,7,8-tetrahydrofolate [RHEA:11824]

Sub-pathway: beta-alanine from L-aspartate
Step 1 of 1: aspartate 1-decarboxylase (EC 4.1.1.11). Genes: panD (FSB75_03305, A0A5B8UEN8)
  L-aspartate + H(+) = beta-alanine + CO2 [RHEA:19497]

Sub-pathway: (R)-pantothenate from (R)-pantoate and beta-alanine
Step 1 of 1: pantoate--beta-alanine ligase (AMP-forming) (EC 6.3.2.1). Genes: panC (FSB75_03310, A0A5B8UFR1)
  (R)-pantoate + beta-alanine + ATP = (R)-pantothenate + AMP + diphosphate + H(+) [RHEA:10912]
